Pathway: Biosynthesis of various plant secondary metabolites - Ahniella affigens
KEGG pathway xba00999
Organism: Ahniella affigens (Prokaryotes > Bacteria > other Gammaproteobacteria > Ahniella)
Derived from the reference map by orthology, which does not show that the pathway is active here.
Class: Metabolism > Biosynthesis of other secondary metabolites

## Reactions
  L-Methionine => S-Adenosyl-L-methionine. Orthophosphate + Diphosphate + S-Adenosyl-L-methionine <=> ATP + L-Methionine + H2O (R00177, EC 2.5.1.6). Catalysed by S-adenosylmethionine synthetase: C7S18_14405.
  cis-beta-D-Glucosyl-2-hydroxycinnamate => cis-2-Hydroxycinnamate. cis-beta-D-Glucosyl-2-hydroxycinnamate + H2O <=> cis-2-Hydroxycinnamate + D-Glucose (R04998, EC 3.2.1.21). Catalysed by beta-glucosidase: C7S18_17405.
  3-Dehydroshikimate => 3,5-Dehydroshikimate. 3-Dehydroshikimate + NADP+ <=> 3,5-Dehydroshikimate + NADPH + H+ (R12885, EC 1.1.1.25). Catalysed by shikimate dehydrogenase: C7S18_22260.
